Organism: Ciconia maguari. Proteins placed by automatic annotation (unreviewed entries).

Sub-pathway: (S)-allantoin from urate
Step 1 of 3: factor independent urate hydroxylase (EC 1.7.3.3). Genes: Uox (CICMAG_R13566, A0A7L0AMA9)
  urate + O2 + H2O = 5-hydroxyisourate + H2O2 [RHEA:21368]

Pathway: urate degradation (purine metabolism) in Ciconia maguari.
